AGORA2 Bacteroides sartorii JCM 17136: Fatty acid synthesis (part 1 of 2)
Organism: Bacteroides sartorii JCM 17136
102 reactions and 23 genes.

1. enoyl-[acyl-carrier-protein] reductase (NADH) (n-C10:0) (EAR100x), EC 1.3.1.9
   H+ + NADH + trans-Dec-2-enoyl-[acyl-carrier protein] => Decanoyl-ACP (n-C10:0ACP) + NAD+  (cytosol)
   Genes: Bacteroides_sartorii_JCM_17136__.RAST.CDS.4474

2. 3-oxoacyl-[acyl-carrier-protein] synthase (n-C12:0) (3OAS120), EC 2.3.1.41
   Decanoyl-ACP (n-C10:0ACP) + H+ + Malonyl-[acyl-carrier protein] => 3-Oxododecanoyl-[acyl-carrier protein] + acyl carrier protein + CO2  (cytosol)
   Genes: (Bacteroides_sartorii_JCM_17136__.RAST.CDS.3591 and (Bacteroides_sartorii_JCM_17136__.RAST.CDS.2742 or Bacteroides_sartorii_JCM_17136__.RAST.CDS.2711 or Bacteroides_sartorii_JCM_17136__.RAST.CDS.2741 or Bacteroides_sartorii_JCM_17136__.RAST.CDS.2739)) or (Bacteroides_sartorii_JCM_17136__.RAST.CDS.2748 or Bacteroides_sartorii_JCM_17136__.RAST.CDS.2750 or Bacteroides_sartorii_JCM_17136__.RAST.CDS.2749)

3. 3-oxoacyl-[acyl-carrier-protein] reductase (n-C12:0) (3OAR120), EC 1.1.1.100
   3-Oxododecanoyl-[acyl-carrier protein] + H+ + NADPH <=> (R)-3-Hydroxydodecanoyl-[acyl-carrier protein] + NADP+  (cytosol)
   Genes: Bacteroides_sartorii_JCM_17136__.RAST.CDS.493 or Bacteroides_sartorii_JCM_17136__.RAST.CDS.494 or Bacteroides_sartorii_JCM_17136__.RAST.CDS.2738 or Bacteroides_sartorii_JCM_17136__.RAST.CDS.3674 or Bacteroides_sartorii_JCM_17136__.RAST.CDS.1439

4. Fatty-acyl-ACP synthase (n-C14:0ACP), reversed (FAS140ACPrev)
   acyl carrier protein + CO2 + H2O + Myristoyl-ACP (n-C14:0ACP) + 2 NADP+ => Dodecanoyl-ACP (n-C12:0ACP) + 3 H+ + Malonyl-[acyl-carrier protein] + 2 NADPH  (cytosol)

5. 3-oxoacyl-[acyl-carrier-protein] synthase (n-C14:0) (3OAS140), EC 2.3.1.41
   Dodecanoyl-ACP (n-C12:0ACP) + H+ + Malonyl-[acyl-carrier protein] => 3-Oxotetradecanoyl-[acyl-carrier protein] + acyl carrier protein + CO2  (cytosol)
   Genes: ((Bacteroides_sartorii_JCM_17136__.RAST.CDS.2739 or Bacteroides_sartorii_JCM_17136__.RAST.CDS.2742 or Bacteroides_sartorii_JCM_17136__.RAST.CDS.2711 or Bacteroides_sartorii_JCM_17136__.RAST.CDS.2741) and Bacteroides_sartorii_JCM_17136__.RAST.CDS.3591) or (Bacteroides_sartorii_JCM_17136__.RAST.CDS.2748 or Bacteroides_sartorii_JCM_17136__.RAST.CDS.2750 or Bacteroides_sartorii_JCM_17136__.RAST.CDS.2749)

6. 3-oxoacyl-[acyl-carrier-protein] reductase (n-C14:0) (3OAR140), EC 1.1.1.100
   3-Oxotetradecanoyl-[acyl-carrier protein] + H+ + NADPH <=> (R)-3-Hydroxytetradecanoyl-[acyl-carrier protein] + NADP+  (cytosol)
   Genes: Bacteroides_sartorii_JCM_17136__.RAST.CDS.1439 or Bacteroides_sartorii_JCM_17136__.RAST.CDS.3674 or Bacteroides_sartorii_JCM_17136__.RAST.CDS.2738 or Bacteroides_sartorii_JCM_17136__.RAST.CDS.494 or Bacteroides_sartorii_JCM_17136__.RAST.CDS.493

7. 3-oxoacyl-[acyl-carrier-protein] synthase (n-C10:0) (3OAS100), EC 2.3.1.41
   H+ + Malonyl-[acyl-carrier protein] + Octanoyl-ACP (n-C8:0ACP) => 3-Oxodecanoyl-[acyl-carrier protein] + acyl carrier protein + CO2  (cytosol)
   Genes: (Bacteroides_sartorii_JCM_17136__.RAST.CDS.3591 and (Bacteroides_sartorii_JCM_17136__.RAST.CDS.2741 or Bacteroides_sartorii_JCM_17136__.RAST.CDS.2742 or Bacteroides_sartorii_JCM_17136__.RAST.CDS.2711 or Bacteroides_sartorii_JCM_17136__.RAST.CDS.2739)) or (Bacteroides_sartorii_JCM_17136__.RAST.CDS.2749 or Bacteroides_sartorii_JCM_17136__.RAST.CDS.2750 or Bacteroides_sartorii_JCM_17136__.RAST.CDS.2748)

8. 3-oxoacyl-[acyl-carrier-protein] reductase (n-C10:0) (3OAR100), EC 1.1.1.100
   3-Oxodecanoyl-[acyl-carrier protein] + H+ + NADPH <=> (R)-3-Hydroxydecanoyl-[acyl-carrier protein] + NADP+  (cytosol)
   Genes: Bacteroides_sartorii_JCM_17136__.RAST.CDS.494 or Bacteroides_sartorii_JCM_17136__.RAST.CDS.493 or Bacteroides_sartorii_JCM_17136__.RAST.CDS.2738 or Bacteroides_sartorii_JCM_17136__.RAST.CDS.3674 or Bacteroides_sartorii_JCM_17136__.RAST.CDS.1439

9. 10-methyl-undecanoyl-ACPmalonyl-[acyl-carrier-protein] C-acyltransferase (decarboxylating) (3OAS10M11), EC 2.3.1.41
   10-methyl-undecanoyl-ACP + H+ + Malonyl-[acyl-carrier protein] => 12-methyl-3-oxo-tridecanoyl-ACP + acyl carrier protein + CO2  (cytosol)
   Genes: (Bacteroides_sartorii_JCM_17136__.RAST.CDS.2742 or Bacteroides_sartorii_JCM_17136__.RAST.CDS.2711 or Bacteroides_sartorii_JCM_17136__.RAST.CDS.2741 or Bacteroides_sartorii_JCM_17136__.RAST.CDS.2739) and Bacteroides_sartorii_JCM_17136__.RAST.CDS.3591

10. 12-methyl-3-oxo-tridecanoyl-ACPNADP+ oxidoreductase (3OAR12M13), EC 1.1.1.100
   12-methyl-3-oxo-tridecanoyl-ACP + H+ + NADPH <=> 12-methyl-3-hydroxy-tridecanoyl-ACP + NADP+  (cytosol)
   Genes: Bacteroides_sartorii_JCM_17136__.RAST.CDS.494 or Bacteroides_sartorii_JCM_17136__.RAST.CDS.493 or Bacteroides_sartorii_JCM_17136__.RAST.CDS.2738 or Bacteroides_sartorii_JCM_17136__.RAST.CDS.3674 or Bacteroides_sartorii_JCM_17136__.RAST.CDS.1439

11. 10-methyl-dodecanoyl-ACPmalonyl-[acyl-carrier-protein] C-acyltransferase (decarboxylating) (3OAS10M12), EC 2.3.1.41
   10-methyl-dodecanoyl-ACP + H+ + Malonyl-[acyl-carrier protein] => 12-methyl-3-oxo-tetra-decanoyl-ACP + acyl carrier protein + CO2  (cytosol)
   Genes: Bacteroides_sartorii_JCM_17136__.RAST.CDS.3591 and (Bacteroides_sartorii_JCM_17136__.RAST.CDS.2739 or Bacteroides_sartorii_JCM_17136__.RAST.CDS.2741 or Bacteroides_sartorii_JCM_17136__.RAST.CDS.2711 or Bacteroides_sartorii_JCM_17136__.RAST.CDS.2742)

12. 12-methyl-3-oxo-tetra-decanoyl-ACPNADP+ oxidoreductase (3OAR12M14), EC 1.1.1.100
   12-methyl-3-oxo-tetra-decanoyl-ACP + H+ + NADPH <=> 12-methyl-3-hydroxy-tetra-decanoyl-ACP + NADP+  (cytosol)
   Genes: Bacteroides_sartorii_JCM_17136__.RAST.CDS.2738 or Bacteroides_sartorii_JCM_17136__.RAST.CDS.493 or Bacteroides_sartorii_JCM_17136__.RAST.CDS.494 or Bacteroides_sartorii_JCM_17136__.RAST.CDS.1439 or Bacteroides_sartorii_JCM_17136__.RAST.CDS.3674

13. 12-methyl-3-hydroxy-tetra-decanoyl-ACP hydro-lyase (3HAD12M14), EC 4.2.1.59
   12-methyl-3-hydroxy-tetra-decanoyl-ACP => 12-methyl-trans-tetra-dec-2-enoyl-ACP + H2O  (cytosol)

14. 12-methyl-trans-tetra-dec-2-enoyl-ACPNAD+ oxidoreductase (A-specific) (EAR12M14x), EC 1.3.1.9
   12-methyl-trans-tetra-dec-2-enoyl-ACP + H+ + NADH => 12-methyl-tetra-decanoyl-ACP + NAD+  (cytosol)
   Genes: Bacteroides_sartorii_JCM_17136__.RAST.CDS.4474

15. 12-methyl-tetra-decanoyl-ACPmalonyl-[acyl-carrier-protein] C-acyltransferase (decarboxylating) (3OAS12M14), EC 2.3.1.41
   12-methyl-tetra-decanoyl-ACP + H+ + Malonyl-[acyl-carrier protein] => 14-methyl-3-oxo-hexa-decanoyl-ACP + acyl carrier protein + CO2  (cytosol)
   Genes: (Bacteroides_sartorii_JCM_17136__.RAST.CDS.2742 or Bacteroides_sartorii_JCM_17136__.RAST.CDS.2711 or Bacteroides_sartorii_JCM_17136__.RAST.CDS.2741 or Bacteroides_sartorii_JCM_17136__.RAST.CDS.2739) and Bacteroides_sartorii_JCM_17136__.RAST.CDS.3591

16. 14-methyl-3-oxo-hexa-decanoyl-ACPNADP+ oxidoreductase (3OAR14M16), EC 1.1.1.100
   14-methyl-3-oxo-hexa-decanoyl-ACP + H+ + NADPH <=> 14-methyl-3-hydroxy-hexa-decanoyl-ACP + NADP+  (cytosol)
   Genes: Bacteroides_sartorii_JCM_17136__.RAST.CDS.493 or Bacteroides_sartorii_JCM_17136__.RAST.CDS.494 or Bacteroides_sartorii_JCM_17136__.RAST.CDS.2738 or Bacteroides_sartorii_JCM_17136__.RAST.CDS.3674 or Bacteroides_sartorii_JCM_17136__.RAST.CDS.1439

17. 14-methyl-3-hydroxy-hexa-decanoyl-ACP hydro-lyase (3HAD14M16), EC 4.2.1.59
   14-methyl-3-hydroxy-hexa-decanoyl-ACP => 14-methyl-trans-hexa-dec-2-enoyl-ACP + H2O  (cytosol)

18. 14-methyl-trans-hexa-dec-2-enoyl-ACPNAD+ oxidoreductase (A-specific) (EAR14M16x), EC 1.3.1.9
   14-methyl-trans-hexa-dec-2-enoyl-ACP + H+ + NADH => 14-methyl-hexa-decanoyl-ACP + NAD+  (cytosol)
   Genes: Bacteroides_sartorii_JCM_17136__.RAST.CDS.4474

19. 11-methyl-dodecanoyl-ACPmalonyl-[acyl-carrier-protein] C-acyltransferase (decarboxylating) (3OAS11M12), EC 2.3.1.41
   11-methyl-dodecanoyl-ACP + H+ + Malonyl-[acyl-carrier protein] => 13-methyl-3-oxo-tetra-decanoyl-ACP + acyl carrier protein + CO2  (cytosol)
   Genes: Bacteroides_sartorii_JCM_17136__.RAST.CDS.3591 and (Bacteroides_sartorii_JCM_17136__.RAST.CDS.2741 or Bacteroides_sartorii_JCM_17136__.RAST.CDS.2742 or Bacteroides_sartorii_JCM_17136__.RAST.CDS.2711 or Bacteroides_sartorii_JCM_17136__.RAST.CDS.2739)

20. 13-methyl-3-oxo-tetra-decanoyl-ACPNADP+ oxidoreductase (3OAR13M14), EC 1.1.1.100
   13-methyl-3-oxo-tetra-decanoyl-ACP + H+ + NADPH <=> 13-methyl-3-hydroxy-tetra-decanoyl-ACP + NADP+  (cytosol)
   Genes: Bacteroides_sartorii_JCM_17136__.RAST.CDS.3674 or Bacteroides_sartorii_JCM_17136__.RAST.CDS.1439 or Bacteroides_sartorii_JCM_17136__.RAST.CDS.494 or Bacteroides_sartorii_JCM_17136__.RAST.CDS.493 or Bacteroides_sartorii_JCM_17136__.RAST.CDS.2738

21. 13-methyl-3-hydroxy-tetra-decanoyl-ACP hydro-lyase (3HAD13M14), EC 4.2.1.59
   13-methyl-3-hydroxy-tetra-decanoyl-ACP => 13-methyl-trans-tetra-dec-2-enoyl-ACP + H2O  (cytosol)

22. 13-methyl-trans-tetra-dec-2-enoyl-ACPNAD+ oxidoreductase (A-specific) (EAR13M14x), EC 1.3.1.9
   13-methyl-trans-tetra-dec-2-enoyl-ACP + H+ + NADH => 13-methyl-tetra-decanoyl-ACP + NAD+  (cytosol)
   Genes: Bacteroides_sartorii_JCM_17136__.RAST.CDS.4474

23. 13-methyl-tetra-decanoyl-ACPmalonyl-[acyl-carrier-protein] C-acyltransferase (decarboxylating) (3OAS13M14), EC 2.3.1.41
   13-methyl-tetra-decanoyl-ACP + H+ + Malonyl-[acyl-carrier protein] => 15-methyl-3-oxo-hexa-decanoyl-ACP + acyl carrier protein + CO2  (cytosol)
   Genes: Bacteroides_sartorii_JCM_17136__.RAST.CDS.3591 and (Bacteroides_sartorii_JCM_17136__.RAST.CDS.2742 or Bacteroides_sartorii_JCM_17136__.RAST.CDS.2711 or Bacteroides_sartorii_JCM_17136__.RAST.CDS.2741 or Bacteroides_sartorii_JCM_17136__.RAST.CDS.2739)

24. 15-methyl-3-oxo-hexa-decanoyl-ACPNADP+ oxidoreductase (3OAR15M16), EC 1.1.1.100
   15-methyl-3-oxo-hexa-decanoyl-ACP + H+ + NADPH <=> 15-methyl-3-hydroxy-hexa-decanoyl-ACP + NADP+  (cytosol)
   Genes: Bacteroides_sartorii_JCM_17136__.RAST.CDS.1439 or Bacteroides_sartorii_JCM_17136__.RAST.CDS.3674 or Bacteroides_sartorii_JCM_17136__.RAST.CDS.2738 or Bacteroides_sartorii_JCM_17136__.RAST.CDS.493 or Bacteroides_sartorii_JCM_17136__.RAST.CDS.494

25. 15-methyl-3-hydroxy-hexa-decanoyl-ACP hydro-lyase (3HAD15M16), EC 4.2.1.59
   15-methyl-3-hydroxy-hexa-decanoyl-ACP => 15-methyl-trans-hexa-dec-2-enoyl-ACP + H2O  (cytosol)

26. 15-methyl-trans-hexa-dec-2-enoyl-ACPNAD+ oxidoreductase (A-specific) (EAR15M16x), EC 1.3.1.9
   15-methyl-trans-hexa-dec-2-enoyl-ACP + H+ + NADH => 15-methyl-hexa-decanoyl-ACP + NAD+  (cytosol)
   Genes: Bacteroides_sartorii_JCM_17136__.RAST.CDS.4474

27. 12-methyl-tridecanoyl-ACPmalonyl-[acyl-carrier-protein] C-acyltransferase (decarboxylating) (3OAS12M13), EC 2.3.1.41
   12-methyl-tridecanoyl-ACP + H+ + Malonyl-[acyl-carrier protein] => 14-methyl-3-oxo-pentadecanoyl-ACP + acyl carrier protein + CO2  (cytosol)
   Genes: Bacteroides_sartorii_JCM_17136__.RAST.CDS.3591 and (Bacteroides_sartorii_JCM_17136__.RAST.CDS.2741 or Bacteroides_sartorii_JCM_17136__.RAST.CDS.2742 or Bacteroides_sartorii_JCM_17136__.RAST.CDS.2711 or Bacteroides_sartorii_JCM_17136__.RAST.CDS.2739)

28. 14-methyl-3-oxo-pentadecanoyl-ACPNADP+ oxidoreductase (3OAR14M15), EC 1.1.1.100
   14-methyl-3-oxo-pentadecanoyl-ACP + H+ + NADPH <=> 14-methyl-3-hydroxy-pentadecanoyl-ACP + NADP+  (cytosol)
   Genes: Bacteroides_sartorii_JCM_17136__.RAST.CDS.494 or Bacteroides_sartorii_JCM_17136__.RAST.CDS.493 or Bacteroides_sartorii_JCM_17136__.RAST.CDS.2738 or Bacteroides_sartorii_JCM_17136__.RAST.CDS.3674 or Bacteroides_sartorii_JCM_17136__.RAST.CDS.1439

29. 3-oxoacyl-[acyl-carrier-protein] synthase (n-C16:0) (3OAS160), EC 2.3.1.41
   H+ + Malonyl-[acyl-carrier protein] + Myristoyl-ACP (n-C14:0ACP) => 3-Oxohexadecanoyl-[acyl-carrier protein] + acyl carrier protein + CO2  (cytosol)
   Genes: (Bacteroides_sartorii_JCM_17136__.RAST.CDS.3591 and (Bacteroides_sartorii_JCM_17136__.RAST.CDS.2741 or Bacteroides_sartorii_JCM_17136__.RAST.CDS.2742 or Bacteroides_sartorii_JCM_17136__.RAST.CDS.2711 or Bacteroides_sartorii_JCM_17136__.RAST.CDS.2739)) or (Bacteroides_sartorii_JCM_17136__.RAST.CDS.2748 or Bacteroides_sartorii_JCM_17136__.RAST.CDS.2750 or Bacteroides_sartorii_JCM_17136__.RAST.CDS.2749)

30. 3-oxoacyl-[acyl-carrier-protein] reductase (n-C16:0) (3OAR160), EC 1.1.1.100
   3-Oxohexadecanoyl-[acyl-carrier protein] + H+ + NADPH <=> R-3-hydroxypalmitoyl-[acyl-carrier protein] + NADP+  (cytosol)
   Genes: Bacteroides_sartorii_JCM_17136__.RAST.CDS.494 or Bacteroides_sartorii_JCM_17136__.RAST.CDS.493 or Bacteroides_sartorii_JCM_17136__.RAST.CDS.2738 or Bacteroides_sartorii_JCM_17136__.RAST.CDS.3674 or Bacteroides_sartorii_JCM_17136__.RAST.CDS.1439

31. 3-oxoacyl-[acyl-carrier-protein] synthase (n-C18:0) (3OAS180), EC 2.3.1.41
   H+ + Malonyl-[acyl-carrier protein] + Palmitoyl-ACP (n-C16:0ACP) => 3-Oxooctadecanoyl-[acyl-carrier protein] + acyl carrier protein + CO2  (cytosol)
   Genes: Bacteroides_sartorii_JCM_17136__.RAST.CDS.3591 and (Bacteroides_sartorii_JCM_17136__.RAST.CDS.2739 or Bacteroides_sartorii_JCM_17136__.RAST.CDS.2741 or Bacteroides_sartorii_JCM_17136__.RAST.CDS.2711 or Bacteroides_sartorii_JCM_17136__.RAST.CDS.2742)

32. 3-oxoacyl-[acyl-carrier-protein] reductase (n-C18:0) (3OAR180), EC 1.1.1.100
   3-Oxooctadecanoyl-[acyl-carrier protein] + H+ + NADPH <=> (R)-3-Hydroxyoctadecanoyl-[acyl-carrier protein] + NADP+  (cytosol)
   Genes: Bacteroides_sartorii_JCM_17136__.RAST.CDS.3674 or Bacteroides_sartorii_JCM_17136__.RAST.CDS.1439 or Bacteroides_sartorii_JCM_17136__.RAST.CDS.494 or Bacteroides_sartorii_JCM_17136__.RAST.CDS.493 or Bacteroides_sartorii_JCM_17136__.RAST.CDS.2738

33. 2-methylpropionyl-ACPmalonyl-[acyl-carrier-protein] C-acyltransferase (decarboxylating) (3OAS2M3), EC 2.3.1.41
   2-methylpropionyl-ACP,isobutyryl-ACP + H+ + Malonyl-[acyl-carrier protein] => 4-methyl-3-oxo-pentanoyl-ACP + acyl carrier protein + CO2  (cytosol)
   Genes: Bacteroides_sartorii_JCM_17136__.RAST.CDS.3591 and (Bacteroides_sartorii_JCM_17136__.RAST.CDS.2739 or Bacteroides_sartorii_JCM_17136__.RAST.CDS.2742 or Bacteroides_sartorii_JCM_17136__.RAST.CDS.2711 or Bacteroides_sartorii_JCM_17136__.RAST.CDS.2741)

34. 4-methyl-3-oxo-pentanoyl-ACPNADP+ oxidoreductase (3OAR4M5), EC 1.1.1.100
   4-methyl-3-oxo-pentanoyl-ACP + H+ + NADPH <=> 4-methyl-3-hydroxy-pentanoyl-ACP + NADP+  (cytosol)
   Genes: Bacteroides_sartorii_JCM_17136__.RAST.CDS.1439 or Bacteroides_sartorii_JCM_17136__.RAST.CDS.3674 or Bacteroides_sartorii_JCM_17136__.RAST.CDS.2738 or Bacteroides_sartorii_JCM_17136__.RAST.CDS.493 or Bacteroides_sartorii_JCM_17136__.RAST.CDS.494

35. 3-methylbutanoyl-ACPmalonyl-[acyl-carrier-protein] C-acyltransferase (decarboxylating) (3OAS3M4), EC 2.3.1.41
   3-methylbutanoyl-ACP,isovaleryl-ACP + H+ + Malonyl-[acyl-carrier protein] => 5-methyl-3-oxo-hexanoyl-ACP + acyl carrier protein + CO2  (cytosol)
   Genes: (Bacteroides_sartorii_JCM_17136__.RAST.CDS.2739 or Bacteroides_sartorii_JCM_17136__.RAST.CDS.2741 or Bacteroides_sartorii_JCM_17136__.RAST.CDS.2742 or Bacteroides_sartorii_JCM_17136__.RAST.CDS.2711) and Bacteroides_sartorii_JCM_17136__.RAST.CDS.3591

36. 5-methyl-3-oxo-hexanoyl-ACPNADP+ oxidoreductase (3OAR5M6), EC 1.1.1.100
   5-methyl-3-oxo-hexanoyl-ACP + H+ + NADPH <=> 5-methyl-3-hydroxy-hexanoyl-ACP + NADP+  (cytosol)
   Genes: Bacteroides_sartorii_JCM_17136__.RAST.CDS.1439 or Bacteroides_sartorii_JCM_17136__.RAST.CDS.3674 or Bacteroides_sartorii_JCM_17136__.RAST.CDS.2738 or Bacteroides_sartorii_JCM_17136__.RAST.CDS.494 or Bacteroides_sartorii_JCM_17136__.RAST.CDS.493

37. 5-methyl-3-hydroxy-hexanoyl-ACP hydro-lyase (3HAD5M6), EC 4.2.1.59
   5-methyl-3-hydroxy-hexanoyl-ACP => 5-methyl-trans-hex-2-enoyl-ACP + H2O  (cytosol)

38. 5-methyl-trans-hex-2-enoyl-ACPNAD+ oxidoreductase (A-specific) (EAR5M6x), EC 1.3.1.9
   5-methyl-trans-hex-2-enoyl-ACP + H+ + NADH => 5-methyl-hexanoyl-ACP + NAD+  (cytosol)
   Genes: Bacteroides_sartorii_JCM_17136__.RAST.CDS.4474

39. 5-methyl-hexanoyl-ACPmalonyl-[acyl-carrier-protein] C-acyltransferase (decarboxylating) (3OAS5M6), EC 2.3.1.41
   5-methyl-hexanoyl-ACP + H+ + Malonyl-[acyl-carrier protein] => 7-methyl-3-oxo-octanoyl-ACP + acyl carrier protein + CO2  (cytosol)
   Genes: Bacteroides_sartorii_JCM_17136__.RAST.CDS.3591 and (Bacteroides_sartorii_JCM_17136__.RAST.CDS.2741 or Bacteroides_sartorii_JCM_17136__.RAST.CDS.2711 or Bacteroides_sartorii_JCM_17136__.RAST.CDS.2742 or Bacteroides_sartorii_JCM_17136__.RAST.CDS.2739)

40. 7-methyl-3-oxo-octanoyl-ACPNADP+ oxidoreductase (3OAR7M8), EC 1.1.1.100
   7-methyl-3-oxo-octanoyl-ACP + H+ + NADPH <=> 7-methyl-3-hydroxy-octanoyl-ACP + NADP+  (cytosol)
   Genes: Bacteroides_sartorii_JCM_17136__.RAST.CDS.493 or Bacteroides_sartorii_JCM_17136__.RAST.CDS.494 or Bacteroides_sartorii_JCM_17136__.RAST.CDS.2738 or Bacteroides_sartorii_JCM_17136__.RAST.CDS.3674 or Bacteroides_sartorii_JCM_17136__.RAST.CDS.1439

41. 7-methyl-3-hydroxy-octanoyl-ACP hydro-lyase (3HAD7M8), EC 4.2.1.59
   7-methyl-3-hydroxy-octanoyl-ACP => 7-methyl-trans-oct-2-enoyl-ACP + H2O  (cytosol)

42. 7-methyl-trans-oct-2-enoyl-ACPNAD+ oxidoreductase (A-specific) (EAR7M8x), EC 1.3.1.9
   7-methyl-trans-oct-2-enoyl-ACP + H+ + NADH => 7-methyl-octanoyl-ACP + NAD+  (cytosol)
   Genes: Bacteroides_sartorii_JCM_17136__.RAST.CDS.4474

43. 7-methyl-octanoyl-ACPmalonyl-[acyl-carrier-protein] C-acyltransferase (decarboxylating) (3OAS7M8), EC 2.3.1.41
   7-methyl-octanoyl-ACP + H+ + Malonyl-[acyl-carrier protein] => 9-methyl-3-oxo-decanoyl-ACP + acyl carrier protein + CO2  (cytosol)
   Genes: (Bacteroides_sartorii_JCM_17136__.RAST.CDS.2739 or Bacteroides_sartorii_JCM_17136__.RAST.CDS.2741 or Bacteroides_sartorii_JCM_17136__.RAST.CDS.2711 or Bacteroides_sartorii_JCM_17136__.RAST.CDS.2742) and Bacteroides_sartorii_JCM_17136__.RAST.CDS.3591

44. 9-methyl-3-oxo-decanoyl-ACPNADP+ oxidoreductase (3OAR9M10), EC 1.1.1.100
   9-methyl-3-oxo-decanoyl-ACP + H+ + NADPH <=> 9-methyl-3-hydroxy-decanoyl-ACP + NADP+  (cytosol)
   Genes: Bacteroides_sartorii_JCM_17136__.RAST.CDS.3674 or Bacteroides_sartorii_JCM_17136__.RAST.CDS.1439 or Bacteroides_sartorii_JCM_17136__.RAST.CDS.493 or Bacteroides_sartorii_JCM_17136__.RAST.CDS.494 or Bacteroides_sartorii_JCM_17136__.RAST.CDS.2738

45. 9-methyl-3-hydroxy-decanoyl-ACP hydro-lyase (3HAD9M10), EC 4.2.1.59
   9-methyl-3-hydroxy-decanoyl-ACP => 9-methyl-trans-dec-2-enoyl-ACP + H2O  (cytosol)

46. 9-methyl-trans-dec-2-enoyl-ACPNAD+ oxidoreductase (A-specific) (EAR9M10x), EC 1.3.1.9
   9-methyl-trans-dec-2-enoyl-ACP + H+ + NADH => 9-methyl-decanoyl-ACP + NAD+  (cytosol)
   Genes: Bacteroides_sartorii_JCM_17136__.RAST.CDS.4474

47. 9-methyl-decanoyl-ACPmalonyl-[acyl-carrier-protein] C-acyltransferase (decarboxylating) (3OAS9M10), EC 2.3.1.41
   9-methyl-decanoyl-ACP + H+ + Malonyl-[acyl-carrier protein] => 11-methyl-3-oxo-dodecanoyl-ACP + acyl carrier protein + CO2  (cytosol)
   Genes: (Bacteroides_sartorii_JCM_17136__.RAST.CDS.2739 or Bacteroides_sartorii_JCM_17136__.RAST.CDS.2711 or Bacteroides_sartorii_JCM_17136__.RAST.CDS.2742 or Bacteroides_sartorii_JCM_17136__.RAST.CDS.2741) and Bacteroides_sartorii_JCM_17136__.RAST.CDS.3591

48. 11-methyl-3-oxo-dodecanoyl-ACPNADP+ oxidoreductase (3OAR11M12), EC 1.1.1.100
   11-methyl-3-oxo-dodecanoyl-ACP + H+ + NADPH <=> 11-methyl-3-hydroxy-dodecanoyl-ACP + NADP+  (cytosol)
   Genes: Bacteroides_sartorii_JCM_17136__.RAST.CDS.494 or Bacteroides_sartorii_JCM_17136__.RAST.CDS.493 or Bacteroides_sartorii_JCM_17136__.RAST.CDS.2738 or Bacteroides_sartorii_JCM_17136__.RAST.CDS.3674 or Bacteroides_sartorii_JCM_17136__.RAST.CDS.1439

49. 11-methyl-3-hydroxy-dodecanoyl-ACP hydro-lyase (3HAD11M12), EC 4.2.1.59
   11-methyl-3-hydroxy-dodecanoyl-ACP => 11-methyl-trans-dodec-2-enoyl-ACP + H2O  (cytosol)

50. 11-methyl-trans-dodec-2-enoyl-ACPNAD+ oxidoreductase (A-specific) (EAR11M12x), EC 1.3.1.9
   11-methyl-trans-dodec-2-enoyl-ACP + H+ + NADH => 11-methyl-dodecanoyl-ACP + NAD+  (cytosol)
   Genes: Bacteroides_sartorii_JCM_17136__.RAST.CDS.4474

51. 4-methyl-3-oxo-hexanoyl-ACPmalonyl-[acyl-carrier-protein] C-acyltransferase (decarboxylating) (3OAS4M3O6), EC 2.3.1.41
   2-methylbutanoyl-ACP,2-methylbutyryl-ACP + H+ + Malonyl-[acyl-carrier protein] => 4-methyl-3-oxo-hexanoyl-ACP + acyl carrier protein + CO2  (cytosol)
   Genes: Bacteroides_sartorii_JCM_17136__.RAST.CDS.3591 and (Bacteroides_sartorii_JCM_17136__.RAST.CDS.2739 or Bacteroides_sartorii_JCM_17136__.RAST.CDS.2742 or Bacteroides_sartorii_JCM_17136__.RAST.CDS.2711 or Bacteroides_sartorii_JCM_17136__.RAST.CDS.2741)

52. 4-methyl-3-oxo-hexanoyl-ACPNADP+ oxidoreductase (3OAR4M6), EC 1.1.1.100
   4-methyl-3-oxo-hexanoyl-ACP + H+ + NADPH <=> 4-methyl-3-hydroxy-hexanoyl-ACP + NADP+  (cytosol)
   Genes: Bacteroides_sartorii_JCM_17136__.RAST.CDS.494 or Bacteroides_sartorii_JCM_17136__.RAST.CDS.493 or Bacteroides_sartorii_JCM_17136__.RAST.CDS.2738 or Bacteroides_sartorii_JCM_17136__.RAST.CDS.3674 or Bacteroides_sartorii_JCM_17136__.RAST.CDS.1439